Protein lipoylation via exogenous pathway in Brochothrix campestris FSL F6-1037

Class: Protein modification. Proteins placed by automatic annotation (unreviewed entries).

Sub-pathway: protein N(6)-(lipoyl)lysine from lipoate
Step 1 of 2: lipoate--protein ligase (EC 6.3.1.20). Genes: BCAMP_04864 (W7CUD5)
  L-lysyl-[lipoyl-carrier protein] + (R)-lipoate + ATP = N(6)-[(R)-lipoyl]-L-lysyl-[lipoyl-carrier protein] + AMP + diphosphate + H(+) [RHEA:49288]
